Coenzyme metabolism > prenylquinone biosynthesis > ubiquinone biosynthesis > hexaprenyldihydroxybenzoate O-methyltransferase (COQ3)
Oryza sativa Kitaake, MapMan bin assignment (PLAZA 5.0)

Identifier: 7.8.3.2
Parent bin: Coenzyme metabolism > prenylquinone biosynthesis > ubiquinone biosynthesis

Genes assigned to this bin (2):
- OsKitaake06g037500
- OsKitaake06g037400
